cyanide detoxification I

Organism: Miscanthus sinensis
Source: MsinensisCyc enzyme list, placed on PMN pathways by enzyme name (computationally predicted pathway/genome database)

Steps:
1. L-cysteine + hydrogen cyanide => hydrogen sulfide + 3-cyano-L-alanine + H+ (EC 4.4.1.9; L-3-CYANOALANINE-SYNTHASE-RXN)
   enzyme: beta-cyanoalanine synthase, encoded by Misin12G009400
2. H+ + 2 H2O + 3-cyano-L-alanine => ammonium + L-aspartate (EC 3.5.5.4; 3.5.5.4-RXN)
   enzyme: beta-cyano-L-alanine nitrilase, encoded by Misin12G155100, Misin08G213500, Misin07G418600, Misin07G418700, Misin08G213400, Misin08G213300, Misin07G418800, Misin11G151200
3. H+ + H2O + 3-cyano-L-alanine <=> L-asparagine (EC 4.2.1.65; 3-CYANOALANINE-HYDRATASE-RXN)
   enzyme: beta-cyano-L-alanine hydratase, encoded by Misin12G155100, Misin08G213500, Misin07G418600, Misin07G418700, Misin08G213400, Misin08G213300, Misin07G418800, Misin11G151200
   follows step 1

Genes (9): Misin12G009400, Misin12G155100, Misin08G213500, Misin07G418600, Misin07G418700, Misin08G213400, Misin08G213300, Misin07G418800, Misin11G151200

Identifier: ASPSYNII-PWY
Synonyms: asparagine biosynthesis II; β-cyanoalanine biosynthesis; cyanide detoxification
Pathway class: Degradation/Utilization/Assimilation - Other; L-asparagine Biosynthesis; Cyanide Detoxification
Linked pathways: hydrogen cyanide -> cyanide degradation
Evidence in the reference record: computational, curator inference
References: PMID 16786295, 11060302, 10889265

Summary (from the reference record of this pathway):
Since the early 1960s, studies have shown that C-14 labelled hydrocyanic acid can be incorporated to asparagine in the seedlings of an array of plants, including sorghum, barley, pea, flax, and soybean [PMID 4798760]. Enzymes that catalyze the two sequential reactions, β-cyanoalanine synthase and β-cyanoalanine hydrolase have been isolated and their enzyme activities have been confirmed in Arabidopsis and other higher plants[PMID 4627358, 11060302, 1055433, 10845460, 10889265]. However the significance of this pathway in asparagine biosynthesis is still not clear. It is argued that it may only serve a role in cyanide detoxification[PMID 4627358, 11060302]. Cyanide is toxic to all living cells. It is a by-product of ethylene biosynthesis in plants (see ethylene biosynthesis I (plants)) and is detoxified to β-cyanoalanine, a non-protein amino acid. β-cyanoalanine is wide-spread in higher plants and is neurotoxic to many animals. It can serve as a plant defense molecule against predators. In many plants, β-cyanoalanine can be further metabolized to asparagine and aspartate[PMID 11060302]. In addition to be a byproduct of ethylene biosynthesis, cyanide is also released from cyanogenic plants, as a defense mechanism (see linamarin degradation).
